Organism: Avicennia marina
Source: MapMan bin assignment (PLAZA 5.0)

Genes assigned to this bin (5):
MSTRG.12606, MSTRG.17405, MSTRG.18146, MSTRG.20410, MSTRG.5113

MapMan bin: Protein biosynthesis > ribosome biogenesis > large ribosomal subunit (LSU) > LSU proteome > component RPL22
Identifier: 17.1.2.1.22
Parent bin: Protein biosynthesis > ribosome biogenesis > large ribosomal subunit (LSU) > LSU proteome
